A KEGG organism pathway
Organism: Guillardia theta (Eukaryotes > Protists > other Eukaryota > Cryptomonads)
The steps and any description are KEGG's general ones. This genome's genes are matched to them by orthology.

Interactions and regulation (reference wiring, genes placed by orthology)
  Key: -> activation, -| inhibition, => induced expression, =| repressed expression, --- binding, -+- dissociation, ..> indirect effect, -/- lost interaction, ... state change.
  GUITHDRAFT_117794 [NCBP1] --- GUITHDRAFT_153153 [NCBP2]
  GUITHDRAFT_77816 [CLP1] --- GUITHDRAFT_139398 [PCF11]
  the complex of GUITHDRAFT_74597 [CPSF3] + GUITHDRAFT_89302 [CPSF2] + GUITHDRAFT_160593 [CPSF1] + GUITHDRAFT_46950 [CPSF4] --- the complex of GUITHDRAFT_158223 [PFS2] + GUITHDRAFT_108328 [WDR82] + GUITHDRAFT_67966 [PPP1C]/GUITHDRAFT_98643 [PPP1C] + GUITHDRAFT_64039 [SSU72]
  GUITHDRAFT_137965 [NXF] --- GUITHDRAFT_110931 [NXT1_2]
  GUITHDRAFT_108531 [SYMPK] --- the complex of GUITHDRAFT_85230 [CSTF2] + GUITHDRAFT_40423 [CSTF3]
  GUITHDRAFT_108828 [MSI]/GUITHDRAFT_66239 [MSI]/GUITHDRAFT_72201 [MSI] --- GUITHDRAFT_110695 [PABPC]/GUITHDRAFT_84932 [PABPC]
  GUITHDRAFT_152377 [ETF1] --- GUITHDRAFT_134673 [UPF2]
  GUITHDRAFT_134673 [UPF2] --- GUITHDRAFT_94733 [ERF3]/GUITHDRAFT_94902 [ERF3]
  GUITHDRAFT_94733 [ERF3]/GUITHDRAFT_94902 [ERF3] --- GUITHDRAFT_110695 [PABPC]/GUITHDRAFT_84932 [PABPC]
  HBS1 --- GUITHDRAFT_79541 [PELO]

Genes
  GUITHDRAFT_117794: hypothetical protein [K12882]
  GUITHDRAFT_153153: hypothetical protein [K12883]
  GUITHDRAFT_151072: hypothetical protein [K12877]
  GUITHDRAFT_141211: hypothetical protein [K14323]
  GUITHDRAFT_153197: hypothetical protein [K13025; EC 5.6.2.7]
  GUITHDRAFT_61753: hypothetical protein [K14324]
  GUITHDRAFT_161108: hypothetical protein [K12881]
  GUITHDRAFT_137965: hypothetical protein [K14284]
  GUITHDRAFT_110931: hypothetical protein [K14285]
  GUITHDRAFT_150008: hypothetical protein [K14294]
  GUITHDRAFT_60382: hypothetical protein [K13171]
  GUITHDRAFT_105843: hypothetical protein [K00565; EC 2.1.1.56]
  GUITHDRAFT_46422: hypothetical protein [K00565; EC 2.1.1.56]
  GUITHDRAFT_88058: hypothetical protein [K14396]
  GUITHDRAFT_88112: hypothetical protein [K14397]
  GUITHDRAFT_158559: hypothetical protein [K14376; EC 2.7.7.19]
  GUITHDRAFT_162826: hypothetical protein [K14376; EC 2.7.7.19]
  GUITHDRAFT_41551: hypothetical protein [K14376; EC 2.7.7.19]
  GUITHDRAFT_94125: hypothetical protein [K14376; EC 2.7.7.19]
  GUITHDRAFT_77816: hypothetical protein [K14399; EC 2.7.1.78]
  GUITHDRAFT_139398: hypothetical protein [K14400]
  GUITHDRAFT_160593: hypothetical protein [K14401]
  GUITHDRAFT_89302: hypothetical protein [K14402]
  GUITHDRAFT_74597: hypothetical protein [K14403; EC 3.1.27.-]
  GUITHDRAFT_46950: hypothetical protein [K14404]
  GUITHDRAFT_158223: hypothetical protein [K15542]
  GUITHDRAFT_108328: hypothetical protein [K14962]
  GUITHDRAFT_67966: hypothetical protein [K06269; EC 3.1.3.16]
  GUITHDRAFT_98643: hypothetical protein [K06269; EC 3.1.3.16]
  GUITHDRAFT_64039: hypothetical protein [K15544; EC 3.1.3.16]
  GUITHDRAFT_85230: hypothetical protein [K14407]
  GUITHDRAFT_40423: hypothetical protein [K14408]
  GUITHDRAFT_108531: hypothetical protein [K06100]
  GUITHDRAFT_108828: hypothetical protein [K14411]
  GUITHDRAFT_66239: hypothetical protein [K14411]
  GUITHDRAFT_72201: hypothetical protein [K14411]
  GUITHDRAFT_110695: hypothetical protein [K13126]
  GUITHDRAFT_84932: hypothetical protein [K13126]
  GUITHDRAFT_152377: peptide chain release factor 1 [K03265]
  GUITHDRAFT_94733: hypothetical protein [K03267]
  GUITHDRAFT_94902: polypeptide release factor 3 [K03267]
  GUITHDRAFT_134673: hypothetical protein [K14327]
  GUITHDRAFT_158324: hypothetical protein [K04382; EC 3.1.3.16]
  GUITHDRAFT_158392: hypothetical protein [K04382; EC 3.1.3.16]
  GUITHDRAFT_56366: hypothetical protein [K04382; EC 3.1.3.16]
  GUITHDRAFT_71517: hypothetical protein [K04382; EC 3.1.3.16]
  GUITHDRAFT_115514: hypothetical protein [K03456]
  GUITHDRAFT_160260: hypothetical protein [K03456]
  GUITHDRAFT_113590: hypothetical protein [K04354]
  GUITHDRAFT_158184: hypothetical protein [K11583]
  GUITHDRAFT_161479: hypothetical protein [K11583]
  GUITHDRAFT_162523: hypothetical protein [K11584]
  HBS1 (GUITHDRAFT_120483): Hsp70 subfamily [K14416]
  GUITHDRAFT_79541: hypothetical protein [K06965]

Name of this pathway: mRNA surveillance pathway - Guillardia theta
KEGG pathway gtt03015
Class: Genetic Information Processing > Translation
